Organism: Yarrowia lipolytica CLIB122. Proteins placed by automatic annotation (unreviewed entries).

Sub-pathway: L-glutamate from 2-oxoglutarate and L-glutamine (NAD(+) route)
Step 1 of 1: glutamate synthase (NADH) (EC 1.4.1.14). Genes: YALI0_B19998g (Q6CDZ4)
  2 L-glutamate + NAD(+) = L-glutamine + 2-oxoglutarate + NADH + H(+) [RHEA:13753]

Pathway: L-glutamate biosynthesis via GLT pathway (amino-acid biosynthesis) in Yarrowia lipolytica CLIB122.
